Organism: Mus musculus (translated from human by orthology)
Evidence: text mining, prediction, high-throughput screens or automatic expansion of pathway diagrams; not curated as such by hand

Text-mined or predicted regulation:
1. Rbpj (Recombining binding protein suppressor of hairless) induces transcription of [this gene product] [ExTRI; PMID 19287095]
2. Transcription factors without a cited paper, each regulates transcription of [this gene product]: Ctcf, E2f4, Egr1, Esr1, Foxa1, Gata3, Hnf4a, Mitf, Tfap2c [PAZAR, DoRothEA confidence D]

Target: Mal
Identifier: O09198
Protein name: Myelin and lymphocyte protein